Prephenate biosynthesis in Nostoc cycadae WK-1

Class: Metabolic intermediate biosynthesis. Proteins placed by automatic annotation (unreviewed entries).

Sub-pathway: prephenate from chorismate
Step 1 of 1: chorismate mutase (EC 5.4.99.5). Genes: NCWK1_1863 (A0A2H6LFW5)
  chorismate = prephenate [RHEA:13897]
